D-ribose degradation in Homarus americanus

Class: Carbohydrate metabolism. Proteins placed by automatic annotation (unreviewed entries).

Sub-pathway: D-ribose 5-phosphate from beta-D-ribopyranose
Step 2 of 2: ribokinase (EC 2.7.1.15). Genes: RBKS-L (Hamer_G015997, A0A8J5JCV6)
  D-ribose + ATP = D-ribose 5-phosphate + ADP + H(+) [RHEA:13697]
